Lipid metabolism > glycerolipid biosynthesis > triacylglycerol > acyl-CoA:diacylglycerol acyltransferase activities > cytosolic acyl-CoA:diacylglycerol acyltransferase (DGAT3)
Elaeis guineensis, MapMan bin assignment (PLAZA 5.0)

Identifier: 5.2.3.1.3
Parent bin: Lipid metabolism > glycerolipid biosynthesis > triacylglycerol > acyl-CoA:diacylglycerol acyltransferase activities

Genes assigned to this bin (2):
- p5.00_sc00148_p0024
- p5.00_sc00867_p0002
